Thiamine diphosphate biosynthesis in Nitrincola iocasae

Class: Cofactor biosynthesis. Proteins placed by automatic annotation (unreviewed entries).

Sub-pathway: thiamine phosphate from 4-amino-2-methyl-5-diphosphomethylpyrimidine and 4-methyl-5-(2-phosphoethyl)-thiazole
Step 1 of 1: thiamine phosphate synthase (EC 2.5.1.3). Genes: thiE (F5I99_17505, A0A5J6LHX1)
  2-[(2R,5Z)-2-carboxy-4-methylthiazol-5(2H)-ylidene]ethyl phosphate + 4-amino-2-methyl-5-(diphosphooxymethyl)pyrimidine + 2 H(+) = thiamine phosphate + CO2 + diphosphate [RHEA:47844]
  2-(2-carboxy-4-methylthiazol-5-yl)ethyl phosphate + 4-amino-2-methyl-5-(diphosphooxymethyl)pyrimidine + 2 H(+) = thiamine phosphate + CO2 + diphosphate [RHEA:47848]
  4-methyl-5-(2-phosphooxyethyl)-thiazole + 4-amino-2-methyl-5-(diphosphooxymethyl)pyrimidine + H(+) = thiamine phosphate + diphosphate [RHEA:22328]

Sub-pathway: thiamine diphosphate from thiamine phosphate
Step 1 of 1: thiamine-phosphate kinase (EC 2.7.4.16). Genes: thiL (F5I99_01580, A0A5J6LA87)
  thiamine phosphate + ATP = thiamine diphosphate + ADP [RHEA:15913]

Not placed at a step:
Member: tRNA uracil 4-sulfurtransferase (EC 2.8.1.4). Genes: thiI (F5I99_11545, A0A5J6LFV1)
  [ThiI sulfur-carrier protein]-S-sulfanyl-L-cysteine + a uridine in tRNA + 2 reduced [2Fe-2S]-[ferredoxin] + ATP + H(+) = [ThiI sulfur-carrier protein]-L-cysteine + a 4-thiouridine in tRNA + 2 oxidized [2Fe-2S]-[ferredoxin] + AMP + diphosphate [RHEA:24176]
  [ThiS sulfur-carrier protein]-C-terminal Gly-Gly-AMP + S-sulfanyl-L-cysteinyl-[cysteine desulfurase] + AH2 = [ThiS sulfur-carrier protein]-C-terminal-Gly-aminoethanethioate + L-cysteinyl-[cysteine desulfurase] + A + AMP + 2 H(+) [RHEA:43340]
Member: phosphomethylpyrimidine synthase (EC 4.1.99.17). Genes: thiC (F5I99_17495, A0A5J6LIE4)
  5-amino-1-(5-phospho-beta-D-ribosyl)imidazole + S-adenosyl-L-methionine = 4-amino-2-methyl-5-(phosphooxymethyl)pyrimidine + CO + 5'-deoxyadenosine + formate + L-methionine + 3 H(+) [RHEA:24840]
Member: thiazole synthase (EC 2.8.1.10). Genes: thiG (F5I99_17510, A0A5J6LIL0)
  [ThiS sulfur-carrier protein]-C-terminal-Gly-aminoethanethioate + 2-iminoacetate + 1-deoxy-D-xylulose 5-phosphate = [ThiS sulfur-carrier protein]-C-terminal Gly-Gly + 2-[(2R,5Z)-2-carboxy-4-methylthiazol-5(2H)-ylidene]ethyl phosphate + 2 H2O + H(+) [RHEA:26297]
Other members. Genes: thiD (F5I99_17500, A0A5J6LHU9)
